Chromatin organisation > post-translational histone modification > histone lysine methylation > class-I histone methyltransferase activities > PRC2 histone methylation complex > associated protein factors > PRC2-VRN-interacting factor (VIN3/VEL)
Brassica napus, MapMan bin assignment (PLAZA 5.0)

Identifier: 12.3.3.2.1.2.2
Parent bin: Chromatin organisation > post-translational histone modification > histone lysine methylation > class-I histone methyltransferase activities > PRC2 histone methylation complex > associated protein factors

Genes assigned to this bin (16):
- C07p11910
- A06p33090
- A02p08540
- A03p59590
- C07p11890
- A08p19360
- C03p15020
- A01p07930
- A07p07910
- C03p88820
- C03p59370
- A07p07920
- C07p57620
- A03p12870
- C02p14280
- C01p08860
